A KEGG organism pathway
Organism: Brassica napus (rape) (Eukaryotes > Plants > Eudicots > Mustard family)
Projected from a reference pathway through KEGG orthologs, so not all of it need apply to this organism.

[Interactions and regulation (reference wiring, genes placed by orthology)]
106371577 [YKT6] group (106371577 [YKT6], 106388409 [YKT6], 106417511 [YKT6], 106417771 [YKT6], 106426080 [YKT6]) activates the complex of 106354473 [VTI1] group (106354473 [VTI1], 106356355 [VTI1], 106356651 [VTI1], 106365848 [VTI1], 106397382 [VTI1], 106402531 [VTI1], 106425558 [VTI1], 106432330 [VTI1], 106435393 [VTI1], 106446047 [VTI1], 125581717 [VTI1], 125600596 [VTI1]) + 106346787 [SYP5] group (106346787 [SYP5], 106354795 [SYP5], 106381501 [SYP5], 106396692 [SYP5], 106414811 [SYP5], 106415957 [SYP5], 106429697 [SYP5], 106430769 [SYP5], 125575606 [SYP5], 125585992 [SYP5], 125594081 [SYP5], 125594943 [SYP5]).
106356191 [SFT1] group (106356191 [SFT1], 106361664 [SFT1], 106402166 [SFT1], 106435519 [SFT1], 111204686 [SFT1]) activates the complex of 106371577 [YKT6] group + 106346805 [GOSR1] group (106346805 [GOSR1], 106367083 [GOSR1], 106371211 [GOSR1], 106387572 [GOSR1], 106390172 [GOSR1], 106391935 [GOSR1], 106406236 [GOSR1], 106414897 [GOSR1], 106429599 [GOSR1], 106438245 [GOSR1], 106445593 [GOSR1]) + 106382968 [STX5] group (106382968 [STX5], 106407776 [STX5], 106411698 [STX5], 106427816 [STX5], 106432431 [STX5], 106450567 [STX5], 111212197 [STX5], 111213367 [STX5], 125584037 [STX5], 125607047 [STX5]).
106356835 [BET1] group (106356835 [BET1], 106368162 [BET1], 106368257 [BET1], 106394436 [BET1], 106412181 [BET1], 111206757 [BET1]) activates the complex of 106362175 [SEC22] group (106362175 [SEC22], 106376265 [SEC22], 106387964 [SEC22], 106411905 [SEC22], 106415341 [SEC22], 106435832 [SEC22], 106450742 [SEC22], 111204380 [SEC22]) + 106378466 [GOSR2]/106454696 [GOSR2] + 106382968 [STX5] group.
106362175 [SEC22] group activates the complex of BNAC07G08480D/106415177 [SEC20]/106453297 [SEC20] + BNAC08G26520D/BNAA09G35220D/106360782 [USE1] + 106346046 [STX18]/106420752 [STX18].

[Genes]
106346324: syntaxin-related protein KNOLLE [K08486]
106349368: syntaxin-121 isoform X1 [K08486]
106351976: syntaxin-112-like [K08486]
106353064: syntaxin-121 isoform X1 [K08486]
106356171: syntaxin-112 [K08486]
106360222: syntaxin-125 [K08486]
106362294: syntaxin-related protein KNOLLE-like [K08486]
106376969: syntaxin-122-like [K08486]
106380521: syntaxin-132 isoform X2 [K08486]
106380884: syntaxin-125 [K08486]
106384986: syntaxin-132 [K08486]
106385025: syntaxin-132 isoform X2 [K08486]
106385051: syntaxin-related protein KNOLLE-like [K08486]
106387551: syntaxin-112-like [K08486]
106390699: syntaxin-122-like [K08486]
106400234: syntaxin-125 [K08486]
106400315: syntaxin-123 [K08486]
106409479: syntaxin-122 [K08486]
106414561: syntaxin-125 [K08486]
106415202: syntaxin-related protein KNOLLE [K08486]
106416182: syntaxin-121 [K08486]
106419390: syntaxin-132 [K08486]
106422595: syntaxin-132-like isoform X2 [K08486]
106433076: putative syntaxin-131 [K08486]
106445151: syntaxin-122 [K08486]
106445313: putative syntaxin-131 [K08486]
106452501: syntaxin-121 [K08486]
106455032: syntaxin-125-like [K08486]
111208465: syntaxin-125 [K08486]
111212674: putative syntaxin-131 [K08486]
125577670: syntaxin-123-like isoform X1 [K08486]
125592320: syntaxin-132-like [K08486]
106365506: syntaxin-42 isoform X1 [K08489]
106402296: syntaxin-43 [K08489]
106437010: syntaxin-43 isoform X1 [K08489]
111200441: syntaxin-42-like isoform X1 [K08489]
111213578: syntaxin-43-like [K08489]
125593862: syntaxin-43-like isoform X1 [K08489]
106382968: syntaxin-31 [K08490]
106407776: syntaxin-31 [K08490]
106411698: syntaxin-32 isoform X1 [K08490]
106427816: syntaxin-31 [K08490]
106432431: syntaxin-32-like isoform X1 [K08490]
106450567: syntaxin-32-like [K08490]
111212197: syntaxin-32-like [K08490]
111213367: syntaxin-32-like [K08490]
125584037: syntaxin-31-like [K08490]
125607047: syntaxin-32-like [K08490]
106346046: syntaxin-81 [K08492]
106420752: syntaxin-81 [K08492]
106354473: vesicle transport v-SNARE 12 [K08493]
106356355: vesicle transport v-SNARE 12 [K08493]
106356651: vesicle transport v-SNARE 11 [K08493]
106365848: vesicle transport v-SNARE 13 [K08493]
106397382: vesicle transport v-SNARE 13 [K08493]
106402531: vesicle transport v-SNARE 11 isoform X1 [K08493]
106425558: vesicle transport v-SNARE 12 [K08493]
106432330: vesicle transport v-SNARE 11 [K08493]
106435393: vesicle transport v-SNARE 12-like [K08493]
106446047: vesicle transport v-SNARE 11-like [K08493]
125581717: vesicle transport v-SNARE 12-like [K08493]
125600596: vesicle transport v-SNARE 12-like [K08493]
106346805: Golgi SNAP receptor complex member 1-1 [K08495]
106367083: Golgi SNAP receptor complex member 1-1 [K08495]
106371211: Golgi SNAP receptor complex member 1-2-like isoform X1 [K08495]
106387572: Golgi SNAP receptor complex member 1-1-like isoform X1 [K08495]
106390172: Golgi SNAP receptor complex member 1-1 [K08495]
106391935: Golgi SNAP receptor complex member 1-2-like [K08495]
106406236: Golgi SNAP receptor complex member 1-1 [K08495]
106414897: Golgi SNAP receptor complex member 1-1-like [K08495]
106429599: Golgi SNAP receptor complex member 1-2 [K08495]
106438245: Golgi SNAP receptor complex member 1-2 isoform X2 [K08495]
106445593: Golgi SNAP receptor complex member 1-1 [K08495]
106378466: membrin-11 [K08496]
106454696: membrin-11 [K08496]
BNAC07G08480D (106407187): uncharacterized protein BNAC07G08480D [K08497]
106415177: uncharacterized protein LOC106415177 [K08497]
106453297: uncharacterized protein LOC106453297 [K08497]
106358061: syntaxin-61 isoform X1 [K08500]
106361683: syntaxin-61 [K08500]
106389637: syntaxin-61-like [K08500]
106390187: syntaxin-61 isoform X1 [K08500]
106435091: syntaxin-61 isoform X1 [K08500]
106439199: syntaxin-61-like isoform X1 [K08500]
106346787: syntaxin-51 [K08503]
106354795: syntaxin-52 [K08503]
106381501: syntaxin-52 isoform X1 [K08503]
106396692: syntaxin-51 [K08503]
106414811: syntaxin-51 [K08503]
106415957: syntaxin-51 [K08503]
106429697: syntaxin-52 isoform X2 [K08503]
106430769: syntaxin-52 [K08503]
125575606: syntaxin-52-like [K08503]
125585992: syntaxin-52 isoform X1 [K08503]
125594081: syntaxin-52 isoform X1 [K08503]
125594943: syntaxin-52-like [K08503]
106356835: bet1-like SNARE 1-1 [K08504]
106368162: bet1-like SNARE 1-1 [K08504]
106368257: bet1-like SNARE 1-1 isoform X1 [K08504]
106394436: bet1-like SNARE 1-2 [K08504]
106412181: bet1-like SNARE 1-2 isoform X1 [K08504]
111206757: bet1-like SNARE 1-1 [K08504]
106356191: bet1-like protein At4g14600 [K08505]
106361664: bet1-like protein At4g14600 [K08505]
106402166: bet1-like protein At4g14600 [K08505]
106435519: bet1-like protein At4g14600 [K08505]
111204686: bet1-like protein At4g14600 [K08505]
106349772: syntaxin-72-like [K08506]
106350164: syntaxin-72 [K08506]
106414564: syntaxin-73-like [K08506]
106414571: syntaxin-73 [K08506]
106427952: syntaxin-71 [K08506]
106452763: syntaxin-71-like [K08506]
111197834: syntaxin-71 [K08506]
125580383: syntaxin-71 [K08506]
106360782: uncharacterized protein LOC106360782 [K08507]
BNAC08G26520D (106360783): uncharacterized protein BNAC08G26520D [K08507]
BNAA09G35220D (106412215): uncharacterized protein BNAA09G35220D [K08507]
106446113: SNAP25 homologous protein SNAP33-like [K08509]
106352858: vesicle-associated membrane protein 727 [K08515]
106353685: vesicle-associated membrane protein 727-like [K08515]
106358791: vesicle-associated membrane protein 724-like [K08515]
106369236: vesicle-associated membrane protein 721 [K08515]
106370753: vesicle-associated membrane protein 711-like [K08515]
106370856: vesicle-associated membrane protein 711 [K08515]
106370987: vesicle-associated membrane protein 721 [K08515]
106372429: vesicle-associated membrane protein 713 [K08515]
106373921: vesicle-associated membrane protein 722-like [K08515]
106382098: vesicle-associated membrane protein 711 [K08515]
106384687: vesicle-associated membrane protein 714 [K08515]
106388023: vesicle-associated membrane protein 722 [K08515]
106390009: vesicle-associated membrane protein 711 [K08515]
106390657: vesicle-associated membrane protein 724 [K08515]
106401079: vesicle-associated membrane protein 722 [K08515]
106412018: vesicle-associated membrane protein 727 [K08515]
106416053: vesicle-associated membrane protein 713 [K08515]
106416111: vesicle-associated membrane protein 727 [K08515]
106419520: vesicle-associated membrane protein 714 [K08515]
106424337: vesicle-associated membrane protein 721 [K08515]
106427276: vesicle-associated membrane protein 714 [K08515]
106427658: vesicle-associated membrane protein 725-like [K08515]
106437787: vesicle-associated membrane protein 722 [K08515]
106443461: putative vesicle-associated membrane protein 726 [K08515]
106445459: vesicle-associated membrane protein 727 [K08515]
106446834: vesicle-associated membrane protein 724 [K08515]
106447093: vesicle-associated membrane protein 725-like [K08515]
106450139: vesicle-associated membrane protein 722-like [K08515]
106451295: putative vesicle-associated membrane protein 726 [K08515]
106451297: putative vesicle-associated membrane protein 726 [K08515]
111198130: vesicle-associated membrane protein 721-like [K08515]
111199886: vesicle-associated membrane protein 721-like [K08515]
111213669: vesicle-associated membrane protein 714-like [K08515]
125584251: putative vesicle-associated membrane protein 726 isoform X1 [K08515]
125585842: vesicle-associated membrane protein 722-like [K08515]
106371577: VAMP-like protein YKT61 [K08516]
106388409: VAMP-like protein YKT61 [K08516]
106417511: VAMP-like protein YKT61 isoform X2 [K08516]
106417771: VAMP-like protein YKT61 [K08516]
106426080: VAMP-like protein YKT61 [K08516]
106362175: 25.3 kDa vesicle transport protein [K08517]
106376265: 25.3 kDa vesicle transport protein [K08517]
106387964: 25.3 kDa vesicle transport protein-like isoform X1 [K08517]
106411905: 25.3 kDa vesicle transport protein [K08517]
106415341: 25.3 kDa vesicle transport protein-like [K08517]
106435832: 25.3 kDa vesicle transport protein-like [K08517]
106450742: 25.3 kDa vesicle transport protein [K08517]
111204380: 25.3 kDa vesicle transport protein-like isoform X1 [K08517]

This pathway is SNARE interactions in vesicular transport - Brassica napus (rape).
KEGG pathway bna04130
Class: Genetic Information Processing > Folding, sorting and degradation
